Pathway: Protein processing in endoplasmic reticulum - Biomaibacter acetigenes
KEGG pathway bacg04141
Organism: Biomaibacter acetigenes (Prokaryotes > Bacteria > Clostridia > Biomaibacter)
Genes are placed on KEGG's reference pathway by orthology. The organism may not use every step.
Only part of this genome's gene assignments is listed here.
Class: Genetic Information Processing > Folding, sorting and degradation

The endoplasmic reticulum (ER) is a subcellular organelle where proteins are folded with the help of lumenal chaperones. Newly synthesized peptides enter the ER via the sec61 pore and are glycosylated. Correctly folded proteins are packaged into transport vesicles that shuttle them to the Golgi complex. Misfolded proteins are retained within the ER lumen in complex with molecular chaperones. Proteins that are terminally misfolded bind to BiP and are directed toward degradation through the proteasome in a process called ER-associated degradation (ERAD). Accumulation of misfolded proteins in the ER causes ER stress and activates a signaling pathway called the unfolded protein response (UPR). In certain severe situations, however, the protective mechanisms activated by the UPR are not sufficient to restore normal ER function and cells die by apoptosis.

## Genes
htpG (D2962_01110): molecular chaperone HtpG [K04079]
